Organism: Schizophyllum amplum. Proteins placed by automatic annotation (unreviewed entries).

Member: UDP-N-acetylglucosamine--dolichyl-phosphate N-acetylglucosaminephosphotransferase (EC 2.7.8.15). Genes: BD626DRAFT_493398 (A0A550CGQ0)
  a di-trans,poly-cis-dolichyl phosphate + UDP-N-acetyl-alpha-D-glucosamine = an N-acetyl-alpha-D-glucosaminyl-diphospho-di-trans,poly-cis-dolichol + UMP [RHEA:13289]
Member: alpha-1,6-mannosyl-glycoprotein 6-beta-N-acetylglucosaminyltransferase (EC 2.4.1.155). Genes: BD626DRAFT_25241 (A0A550CZJ2)
  N(4)-{beta-D-GlcNAc-(1->2)-[beta-D-GlcNAc-(1->4)]-alpha-D-Man-(1->3)-[beta-D-GlcNAc-(1->2)-alpha-D-Man-(1->6)]-beta-D-Man-(1->4)-beta-D-GlcNAc-(1->4)-beta-D-GlcNAc}-L-asparaginyl-[protein] + UDP-N-acetyl-alpha-D-glucosamine = N(4)-{beta-D-GlcNAc-(1->2)-[beta-D-GlcNAc-(1->4)]-alpha-D-Man-(1->3)-[beta-D-GlcNAc-(1->2)-[beta-D-GlcNAc-(1->6)]-alpha-D-Man-(1->6)]-beta-D-Man-(1->4)-beta-D-GlcNAc-(1->4)-beta-D-GlcNAc}-L-asparaginyl-[protein] + UDP + H(+) [RHEA:16921]
Member: dolichyl-phosphate-mannose--protein mannosyltransferase (EC 2.4.1.109). Genes: BD626DRAFT_489419 (A0A550CLF0)
  a di-trans,poly-cis-dolichyl beta-D-mannosyl phosphate + L-seryl-[protein] = 3-O-(alpha-D-mannosyl)-L-seryl-[protein] + a di-trans,poly-cis-dolichyl phosphate + H(+) [RHEA:17377]
  a di-trans,poly-cis-dolichyl beta-D-mannosyl phosphate + L-threonyl-[protein] = 3-O-(alpha-D-mannosyl)-L-threonyl-[protein] + a di-trans,poly-cis-dolichyl phosphate + H(+) [RHEA:53396]
Member: dolichyl-phosphate beta-D-mannosyltransferase (EC 2.4.1.83). Genes: BD626DRAFT_515736 (A0A550BXA1), BD626DRAFT_497168 (A0A550CDV8)
  a di-trans,poly-cis-dolichyl phosphate + GDP-alpha-D-mannose = a di-trans,poly-cis-dolichyl beta-D-mannosyl phosphate + GDP [RHEA:21184]
Member: dolichyl-diphosphooligosaccharide--protein glycotransferase (EC 2.4.99.18). Genes: BD626DRAFT_463396 (A0A550C1Z5)
  a di-trans,poly-cis-dolichyl diphosphooligosaccharide + L-asparaginyl-[protein] = N(4)-(oligosaccharide-(1->4)-N-acetyl-beta-D-glucosaminyl-(1->4)-N-acetyl-beta-D-glucosaminyl)-L-asparaginyl-[protein] + a di-trans,poly-cis-dolichyl diphosphate + H(+) [RHEA:22980]
Member: GDP-Man:Man1GlcNAc2-PP-dolichol alpha-1,3-mannosyltransferase (EC 2.4.1.132); GDP-Man:Man2GlcNAc2-PP-dolichol alpha-1,6-mannosyltransferase (EC 2.4.1.257). Genes: BD626DRAFT_472479 (A0A550CVZ1)
  a beta-D-Man-(1->4)-beta-D-GlcNAc-(1->4)-alpha-D-GlcNAc-diphospho-di-trans,poly-cis-dolichol + GDP-alpha-D-mannose = an alpha-D-Man-(1->3)-beta-D-Man-(1->4)-beta-D-GlcNAc-(1->4)-alpha-D-GlcNAc-diphospho-di-trans,poly-cis-dolichol + GDP + H(+) [RHEA:29515]
  an alpha-D-Man-(1->3)-beta-D-Man-(1->4)-beta-D-GlcNAc-(1->4)-alpha-D-GlcNAc-diphospho-di-trans,poly-cis-dolichol + GDP-alpha-D-mannose = an alpha-D-Man-(1->3)-[alpha-D-Man-(1->6)]-beta-D-Man-(1->4)-beta-D-GlcNAc-(1->4)-alpha-D-GlcNAc-diphospho-di-trans,poly-cis-dolichol + GDP + H(+) [RHEA:29519]
Member: GDP-Man:Man3GlcNAc2-PP-dolichol alpha-1,2-mannosyltransferase (EC 2.4.1.131). Genes: BD626DRAFT_404617 (A0A550CBH5)
  an alpha-D-Man-(1->3)-[alpha-D-Man-(1->6)]-beta-D-Man-(1->4)-beta-D-GlcNAc-(1->4)-alpha-D-GlcNAc-diphospho-di-trans,poly-cis-dolichol + 2 GDP-alpha-D-mannose = an alpha-D-Man-(1->2)-alpha-D-Man-(1->2)-alpha-D-Man-(1->3)-[alpha-D-Man-(1->6)]-beta-D-Man-(1->4)-beta-D-GlcNAc-(1->4)-alpha-D-GlcNAc-diphospho-di-trans,poly-cis-dolichol + 2 GDP + 2 H(+) [RHEA:29523]
Member: dolichyl-P-Man:Man5GlcNAc2-PP-dolichol alpha-1,3-mannosyltransferase (EC 2.4.1.258). Genes: BD626DRAFT_74109 (A0A550CAQ8)
  an alpha-D-Man-(1->2)-alpha-D-Man-(1->2)-alpha-D-Man-(1->3)-[alpha-D-Man-(1->6)]-beta-D-Man-(1->4)-beta-D-GlcNAc-(1->4)-alpha-D-GlcNAc-diphospho-di-trans,poly-cis-dolichol + a di-trans,poly-cis-dolichyl beta-D-mannosyl phosphate = an alpha-D-Man-(1->2)-alpha-D-Man-(1->2)-alpha-D-Man-(1->3)-[alpha-D-Man-(1->3)-alpha-D-Man-(1->6)]-beta-D-Man-(1->4)-beta-D-GlcNAc-(1->4)-alpha-D-GlcNAc-diphospho-di-trans,poly-cis-dolichol + a di-trans,poly-cis-dolichyl phosphate + H(+) [RHEA:29527]
Member: dolichyl-P-Man:Man7GlcNAc2-PP-dolichol alpha-1,6-mannosyltransferase (EC 2.4.1.260). Genes: BD626DRAFT_569467 (A0A550CDN4)
  an alpha-D-Man-(1->2)-alpha-D-Man-(1->2)-alpha-D-Man-(1->3)-[alpha-D-Man-(1->2)-alpha-D-Man-(1->3)-alpha-D-Man-(1->6)]-beta-D-Man-(1->4)-beta-D-GlcNAc-(1->4)-alpha-D-GlcNAc-diphospho-di-trans,poly-cis-dolichol + a di-trans,poly-cis-dolichyl beta-D-mannosyl phosphate = an alpha-D-Man-(1->2)-alpha-D-Man-(1->2)-alpha-D-Man-(1->3)-[alpha-D-Man-(1->2)-alpha-D-Man-(1->3)-[alpha-D-Man-(1->6)]-alpha-D-Man-(1->6)]-beta-D-Man-(1->4)-beta-D-GlcNAc-(1->4)-alpha-D-GlcNAc-diphospho-di-trans,poly-cis-dolichol + a di-trans,poly-cis-dolichyl phosphate + H(+) [RHEA:29535]
Member: dolichyl-P-Glc:Glc1Man9GlcNAc2-PP-dolichol alpha-1,3-glucosyltransferase (EC 2.4.1.265). Genes: BD626DRAFT_480358 (A0A550CT58)
  an alpha-D-Glc-(1->3)-alpha-D-Man-(1->2)-alpha-D-Man-(1->2)-alpha-D-Man-(1->3)-[alpha-D-Man-(1->2)-alpha-D-Man-(1->3)-[alpha-D-Man-(1->2)-alpha-D-Man-(1->6)]-alpha-D-Man-(1->6)]-beta-D-Man-(1->4)-beta-D-GlcNAc-(1->4)-alpha-D-GlcNAc-diphospho-di-trans,poly-cis-dolichol + a di-trans,poly-cis-dolichyl beta-D-glucosyl phosphate = an alpha-D-Glc-(1->3)-alpha-D-Glc-(1->3)-alpha-D-Man-(1->2)-alpha-D-Man-(1->2)-alpha-D-Man-(1->3)-[alpha-D-Man-(1->2)-alpha-D-Man-(1->3)-[alpha-D-Man-(1->2)-alpha-D-Man-(1->6)]-alpha-D-Man-(1->6)]-beta-D-Man-(1->4)-beta-D-GlcNAc-(1->4)-alpha-D-GlcNAc-diphospho-di-trans,poly-cis-dolichol + a di-trans,poly-cis-dolichyl phosphate + H(+) [RHEA:31307]
Member: ditrans,polycis-polyprenyl diphosphate synthase [(2E,6E)-farnesyl diphosphate specific] (EC 2.5.1.87). Genes: BD626DRAFT_461489 (A0A550C5W8)
  n isopentenyl diphosphate + (2E,6E)-farnesyl diphosphate = a di-trans,poly-cis-polyprenyl diphosphate + n diphosphate [RHEA:53008]
Member: dolichyl-phosphate-mannose--protein mannosyltransferase (EC 2.4.1.109). Genes: BD626DRAFT_438888 (A0A550BZI3), BD626DRAFT_501972 (A0A550C8Y6), BD626DRAFT_545679 (A0A550CV66)
  a di-trans,poly-cis-dolichyl beta-D-mannosyl phosphate + L-threonyl-[protein] = 3-O-(alpha-D-mannosyl)-L-threonyl-[protein] + a di-trans,poly-cis-dolichyl phosphate + H(+) [RHEA:53396]
  a di-trans,poly-cis-dolichyl beta-D-mannosyl phosphate + L-seryl-[protein] = 3-O-(alpha-D-mannosyl)-L-seryl-[protein] + a di-trans,poly-cis-dolichyl phosphate + H(+) [RHEA:17377]
Other members. Genes: BD626DRAFT_464364 (A0A550BZG0), BD626DRAFT_461900 (A0A550C4W0), BD626DRAFT_404906 (A0A550CBD9), BD626DRAFT_497537 (A0A550CCE2), BD626DRAFT_431394 (A0A550CFJ6), BD626DRAFT_494490 (A0A550CFN0), BD626DRAFT_493608 (A0A550CGY7), BD626DRAFT_486594 (A0A550CMP6), BD626DRAFT_479203 (A0A550CS06), BD626DRAFT_481905 (A0A550CUN6)

Pathway: protein glycosylation (protein modification) in Schizophyllum amplum.
